MapMan bin: transport > misc;signalling > unspecified;RNA > regulation of transcription > putative transcription regulator
Species: Chlamydomonas reinhardtii
Database: MapMan bin assignment (MapMan 3, JGI v5.5)
Parent bin: transport > misc;signalling > unspecified;RNA > regulation of transcription

Genes assigned to this bin (1):
- CHLRE_10g453400v5 (uncharacterized protein)
